EMBL GEMs Paracoccus chinensis CGMCC 1 7655, a genome-scale metabolic model of Paracoccus chinensis CGMCC 1 7655: subsystems with one or two reactions
The model file names no subsystems; reactions are grouped by the subsystem or pathway that their identifiers have in BiGG, VMH, KEGG or MetaCyc, so a group may be only a fragment of its pathway.

Ubiquinone and other terpenoid-quinone biosynthesis
- 2-Oxoglutarate + H+ + Isochorismate -> 2-Succinyl-6-hydroxy-2,4-cyclohexadiene-1-carboxylate + CO2 + Pyruvate in the cytosol. 2 succinyl 6 hydroxy 2 4 cyclohexadiene 1 carboxylate synthase (EC 2.2.1.9, 2.5.1.64, 4.1.1.71), no gene assigned.

Benzoate degradation
- CoA + 3-Oxoadipyl-CoA -> Acetyl-CoA + Succinyl-CoA in the cytosol. 3-oxoadipyl-CoA thiolase (EC 2.3.1.174), encoded by WP_090751770.1.

Urea cycle and metabolism of amino groups
- 4-Aminobutanal + H2O + NADP+ -> 4-Aminobutanoate + 2 H+ + NADPH in the cytosol. 4-Aminobutyraldehyde:NAD+ oxidoreductase (EC 1.2.1.3), encoded by WP_090756665.1.

Propanoate metabolism
- ATP + CoA + Propionate (n-C3:0) -> AMP + Propanoyl-CoA + Diphosphate in the cytosol. Acetyl-CoA synthase (propionate) (EC 6.2.1.17), encoded by WP_090753714.1 or WP_090755595.1.
- CoA + NAD+ + (S)-Methylmalonate semialdehyde -> CO2 + NADH + Propanoyl-CoA in the cytosol. (S)-Methylmalonate semialdehyde:NAD+ oxidoreductase (CoA-propanoylating) (EC 1.2.1.27), no gene assigned.

Pyruvate Met
- Acetyl phosphate + H2O -> Acetate + H+ + Phosphate in the cytosol. Acylphosphatase (2) (EC 3.6.1.7), encoded by WP_090754270.1.

Nucleotide Metabolism
- AMP + Inorganic triphosphate <-> ADP + Diphosphate in the cytosol. Adenylate kinase (Inorganic triphosphate) (EC 2.7.4.3), encoded by WP_090752000.1.
- ATP + Ammonium + UTP -> ADP + CTP + 2 H+ + Phosphate in the cytosol. CTP synthase  NH3 (EC 6.3.4.2), encoded by WP_090755797.1.

Nucleotides
- DAMP + DATP <-> 2 DADP in the cytosol. Adenylate kinase (d form), encoded by WP_090752000.1.
- ATP + H+ + Sulfate -> Adenosine 5'-phosphosulfate + Diphosphate in the cytosol. Sulfate adenylyltransferase (EC 2.7.7.4), encoded by WP_090755557.1.

Coenzymes and prosthetic groups
- 5-amino-1-(5-phospho-D-ribosyl)imidazole + H2O -> 4-Amino-5-hydroxymethyl-2-methylpyrimidine + Glycolaldehyde + 0.5 O2 + Phosphate in the cytosol. 4 amino 5 hydroxymethyl 2 methylpyrimidine synthetase, encoded by WP_090757477.1.

Stickland Reaction
- 2-Oxoglutarate + D-Alanine <-> D-Glutamate + Pyruvate in the cytosol. D-alanine transaminase (EC 2.6.1.21), encoded by WP_090751965.1.

Glycerolipid metabolism
- D-Glyceraldehyde + H+ + NADPH -> Glycerol + NADP+ in the cytosol. Alcohol dehydrogenase  glycerol  NADP (EC 1.1.1.72), encoded by WP_090751813.1.
- D-Glyceraldehyde + H2O + NAD+ -> (R)-Glycerate + 2 H+ + NADH in the cytosol. D-Glyceraldehyde dehydrogenase (EC 1.2.1.3), encoded by WP_090752587.1 or WP_090756665.1.

Redox Metabolism
- Formaldehyde + H2O + NAD+ -> Formate + 2 H+ + NADH in the cytosol. Aldehyde dehydrogenase  formaldehyde  NAD (EC 1.2.1.46), encoded by WP_090752587.1 or WP_090757291.1.

Ubiquinone Biosynthesis
- 2-Demethylmenaquinone 8 + S-Adenosyl-L-methionine + H+ -> S-Adenosyl-L-homocysteine + Menaquinol 8 in the cytosol. S-adenosylmethione:2-demthylmenaquinone methyltransferase (menaquinone 8), encoded by WP_090757008.1.

Glycine, serine and threonine metabolism
- Betaine aldehyde + H2O + NAD+ -> Glycine betaine + 2 H+ + NADH in the cytosol. Betaine-aldehyde dehydrogenase (EC 1.2.1.8), encoded by WP_090752587.1.
- Glycine + H+ + Lipoylprotein -> CO2 + S Aminomethyldihydrolipoylprotein in the cytosol. Glycine-cleavage complex (EC 1.4.4.2), encoded by WP_090751643.1.

Alternate Carbon and Nitrogen source, Amines and Polyamines Metabolism
- Betaine aldehyde + H2O + NADP+ -> Glycine betaine + 2 H+ + NADPH in the cytosol. Betaine-aldehyde dehydrogenase (EC 1.2.1.8), encoded by WP_090752587.1.
- H2O + Choline sulfate -> Choline + H+ + Sulfate in the cytosol. CHOLINE-SULFATASE-RXN (EC 3.1.6.6), encoded by WP_090754910.1.

Starch and sucrose metabolism
- ATP + H2O + Cellobiose -> ADP + D-Glucose 6-phosphate + D-Glucose + H+ in the cytosol. Beta-glucoside kinase, no gene assigned.
- Maltose + Phosphate -> D-Glucose + Beta D Glucose 1 phosphate in the cytosol. Maltose phosphorylase (EC 2.4.1.8), no gene assigned.

Aromatic Compounds Degradation, Toluene Pathway
- O2 + Catechol -> 2-Hydroxymuconate semialdehyde in the cytosol. Catechol 2 3 dioxygenase (EC 1.13.11.2), no gene assigned.
- H2O + 2-Hydroxymuconate semialdehyde -> Formate + 2 H+ + 2-Oxopent-4-enoate in the cytosol. 2 hydroxymuconic semi aldehyde (EC 3.7.1.9), encoded by WP_090757442.1.

Cellulose Metabolism
- Phosphate + Cellobiose <-> D-Glucose 1-phosphate + D-Glucose in the cytosol. Cellobiose phosphorylase (EC 2.4.1.20), encoded by WP_090751590.1.

cyanophycin metabolism
- 2 H2O + Cyanophycin (multi-Larginyl-poli [L--aspartic acid]) polimer (n+2) -> L-Arginine + L-Aspartate + Cyanophycin (multi-Larginyl-poli [L--aspartic acid]) polimer (n) in the cytosol. Cyanophycinase, encoded by WP_090753452.1.
- L-Arginine + L-Aspartate + 2 ATP + Cyanophycin (multi-Larginyl-poli [L--aspartic acid]) polimer (n) -> 2 ADP + 2 H+ + 2 Phosphate + Cyanophycin (multi-Larginyl-poli [L--aspartic acid]) polimer (n+2) in the cytosol. Cyanophycin sinthetase, encoded by WP_090753694.1.

Riboflavin metabolism
- GTP + 3 H2O -> Formate + 2 H+ + Diphosphate + 2 5 Diamino 6 hydroxy 4 5 phosphoribosylamino pyrimidine in the cytosol. GTP cyclohydrolase II, encoded by WP_090751791.1 or WP_090754347.1.
- H+ + H2O + 2 5 Diamino 6 hydroxy 4 5 phosphoribosylamino pyrimidine -> 5-Amino-6-(5'-phosphoribosylamino)uracil + Ammonium in the cytosol. Diaminohydroxyphosphoribosylaminopyrimidine deaminase, encoded by WP_090754487.1.

Fatty Acid Metabolism
- 3 H+ + Malonyl-CoA + 2 NADPH + Octadecanoate (n-C18:0) -> CO2 + CoA + H2O + 2 NADP+ + Arachidic acid in the cytosol. FAS200, no gene assigned.

Fatty acid synthesis
- 3 H+ + Malonyl-[acyl-carrier protein] + 2 NADPH + Octadecanoyl-ACP (n-C18:0ACP) -> Acyl carrier protein + CO2 + H2O + 2 NADP+ + Eicosanoyl-ACP (n-C20:0) in the cytosol. Fatty acid biosynthesis (n-C20:0), no gene assigned.

Fructose and mannose metabolism
- D-Fructose 1-phosphate <-> Dihydroxyacetone phosphate + D-Glyceraldehyde in the cytosol. D Fructose 1 phosphate D glyceraldehyde 3 phosphate lyase (EC 4.1.2.13), encoded by WP_090757333.1.
- GTP + H+ + D-Mannose 1-phosphate -> GDP-D-mannose + Diphosphate in the cytosol. Mannose 1 phosphate guanylyltransferase (EC 2.7.7.13), encoded by WP_090751825.1.

Methane metabolism
- Formate + NAD+ -> CO2 + NADH in the cytosol. Formate dehydrogenase (EC 1.2.1.2), encoded by (WP_090753954.1 and WP_090754442.1) or (WP_090756359.1 and WP_090756361.1 and WP_090756594.1).

Photosynthesis
- H+ + NADP+ + 2 Reduced ferredoxin <-> NADPH + 2 Oxidized ferredoxin in the cytosol. Ferredoxin---NADP+ reductase (EC 1.18.1.2), no gene assigned.

Glycolysis
- FAD [cytosol] + D-Gluconate [periplasm] <-> FADH2 [cytosol] + 2-Dehydro-D-gluconate [periplasm]. GADktpp (EC 1.1.99.3), encoded by WP_090756784.1 and WP_090757508.1.

One carbon pool by folate
- 5,6,7,8-Tetrahydrofolate + S Aminomethyldihydrolipoylprotein -> 5,10-Methylenetetrahydrofolate + Ammonium + Dihydrolipolprotein in the cytosol. Glycine cleavage complex (EC 2.1.2.10), no gene assigned.

Galactose metabolism
- H2O + Tryptophanyl-beta-D-glucuronide -> D-Glucuronate + H+ + L-Tryptophan in the cytosol. Beta-glucuronidase (tryptophanyl), no gene assigned.
- L-Tryptophan + UDP-D-glucuronate <-> UDP + Tryptophanyl-beta-D-glucuronide in the cytosol. Glucuronosyltransferase (tryptophanyl), no gene assigned.

Glyoxylate Metabolism
- Glyoxylate + H+ + NADH -> Glycolate + NAD+ in the cytosol. Glycolate dehydrogenase (NAD) (EC 1.1.1.79), encoded by WP_090754820.1 or WP_090757310.1.
- Glyoxylate + H+ + NADPH -> Glycolate + NADP+ in the cytosol. Glycolate dehydrogenase (NADP) (EC 1.1.1.79), encoded by WP_090757310.1.

Calvin cycle/Pentose phosphate pathway
- (R)-S-Lactoylglutathione <-> Reduced glutathione + Methylglyoxal in the cytosol. Glyoxalase I; Ni-dependent (EC 4.4.1.5), encoded by WP_090751550.1.
- ATP + D-Ribulose 5-phosphate -> ADP + H+ + D-Ribulose 1,5-bisphosphate in the cytosol. Phosphoribulokinase (EC 2.7.1.19), no gene assigned.

Glutathione metabolism
- 2 Reduced glutathione + Hydrogen peroxide -> Oxidized glutathione + 2 H2O in the cytosol. Glutathione peridoxase (EC 1.11.1.9), encoded by WP_090755889.1.
- ATP + 2 H2O + 5-Oxoproline -> ADP + L-Glutamate + H+ + Phosphate in the cytosol. 5-Oxoproline amidohydrolase (ATP-hydrolysing) (ir) (EC 3.5.2.9), no gene assigned.

Butanoate metabolism
- CO2 + H2O <-> H+ + Bicarbonate in the cytosol. HCO3 equilibration reaction (EC 4.2.1.1), encoded by WP_090756460.1 (can also be spontaneous).

Tyrosine metabolism
- 2-Hydroxyhepta-2-4-dienedioate <-> 2-Oxohept-3-ene-1,7-dioate in the cytosol. 2-hydroxyhepta-2,4-diene-1,7-dioate isomerase, encoded by WP_090756809.1 or WP_090757280.1.

Terpenoid backbone biosynthesis
- Hydroxymethylglutaryl CoA -> Acetoacetate + Acetyl-CoA in the cytosol. Hydroxymethylglutaryl-CoA lyase (EC 4.1.3.4), encoded by WP_090753712.1.

Channel-type facilitator
- Potassium [cytosol] + H+ [extracellular space] -> H+ [cytosol] + Potassium [extracellular space]. Potassium transport out via proton antiport, encoded by WP_090751869.1 or WP_090751871.1 or WP_090751873.1 or WP_090751879.1 or WP_090752125.1.

Laminarine Metabolism
- 14 H2O + Laminarin (n=30 repeat units, beta -1,3 glc) -> 15 Laminaribiose in the extracellular space. Laminarinase (extracellular), encoded by WP_090756842.1.

Inositol phosphate metabolism
- D-Glucose 6-phosphate -> 1D-myo-Inositol 1-phosphate in the cytosol. Myo Inositol 1 phosphate synthase (EC 5.5.1.4), encoded by WP_090754280.1.

1 2 Propanediol Catabolism
- CoA + NAD+ + Propanal <-> H+ + NADH + Propanoyl-CoA in the cytosol. Methylmalonate-semialdehyde dehydrogenase (propanol) (EC 1.2.1.87), encoded by WP_090752319.1.

Inositol Metabolism
- CoA + Malonate semialdehyde + NAD+ -> Acetyl-CoA + CO2 + NADH in the cytosol. Methylmalonate-semialdehyde dehydrogenase (malonic semialdehyde) (EC 1.2.1.27), encoded by WP_090752319.1.

NAD Metabolism
- ATP + Deamino-NAD+ + L-Glutamine + H2O -> AMP + L-Glutamate + H+ + NAD+ + Diphosphate in the cytosol. Nicotinate-mononucleotide adenylyltransferase (EC 6.3.5.1), encoded by WP_090753862.1.

Other
- H+ + Ammonia <-> Ammonium in the cytosol. Ammomnium proton dissociation, spontaneous (no gene).

Biomass and maintenance functions
- ATP + H2O -> ADP + H+ + Phosphate in the cytosol. Nucleoside-triphosphatase (ATP) (EC 3.6.4.9), encoded by WP_090751499.1 or WP_090751895.1 or WP_090757430.1.
- ATP + H2O -> ADP + H+ + Phosphate in the cytosol. ATP maintenance requirement (EC 3.6.1.15, 3.6.1.3, 3.6.1.5), spontaneous (no gene).

Pyrimidine metabolism
- H2O + UTP -> H+ + Phosphate + UDP in the cytosol. Nucleoside-triphosphatase (UTP) (EC 3.6.1.5), encoded by WP_090756014.1.
- DUMP + H+ + 5,10-Methylenetetrahydrofolate + NADPH -> DTMP + NADP+ + 5,6,7,8-Tetrahydrofolate in the cytosol. Thymidylate synthase (FAD dependent) (EC 2.1.1.148), encoded by WP_090751548.1.

Aromatic Acid Breakdown
- Phenylacetic acid [extracellular space] <-> Phenylacetic acid [periplasm]. Phenylacetic acid transport via outer membrane porin, encoded by WP_090753668.1.

Gluconeogenesis
- H+ + Pyruvate + Lipoamide -> CO2 + S-Acetyldihydrolipoamide in the cytosol. Pyruvate dehydrogenase (lipoamide) (EC 1.2.4.1), encoded by WP_090752856.1 or WP_090756774.1.
- CoA + S-Acetyldihydrolipoamide <-> Acetyl-CoA + Dihydrolipoamide in the cytosol. Pyruvate dehydrogenase (dihydrolipoamide) reversible (EC 2.3.1.12), no gene assigned.

Respiration
- ATP + Diphosphate -> ADP + Inorganic triphosphate in the cytosol. Polyphosphate kinase, encoded by WP_090754534.1 or WP_090754721.1.
- ATP + Phosphate -> ADP + Diphosphate in the cytosol. Polyphosphate kinase, encoded by WP_090754721.1.

Vitamin B6 metabolism
- O2 + Pyridoxine -> Hydrogen peroxide + Pyridoxal in the cytosol. Pyridoxine oxidase (EC 1.4.3.5), encoded by WP_090755954.1.

Pyridoxine Metabolism
- 2 Hydrogen peroxide + Pyridoxamine -> 2 H2O + Ammonium + 0.5 O2 + Pyridoxal in the cytosol. Pyridoxal oxidase (EC 1.4.3.5), encoded by WP_090755954.1.

Carbon fixation
- O2 + D-Ribulose 1,5-bisphosphate -> 2-Phosphoglycolate + 3-Phospho-D-glycerate + 2 H+ in the cytosol. Ribulose-bisphosphate carboxylase (EC 4.1.1.39), encoded by WP_090757332.1 and WP_090757345.1.

Glycogen and sucrose metabolism
- D-Fructose 6-phosphate + UDPglucose -> H+ + Sucrose 6-phosphate + UDP in the cytosol. Sucrose phosphate synthase (EC 2.4.1.14), encoded by WP_090753985.1.

Alanine, aspartate and glutamate metabolism
- Pyruvate + L-Serine <-> L-Alanine + Hydroxypyruvate in the cytosol. Serine-pyruvate aminotransferase (EC 2.6.1.51), encoded by WP_090755689.1 or WP_090756905.1.

Oxidoreduction of electron transfer metabolites
- H+ + NADPH + Succinyl-CoA <-> CoA + NADP+ + Succinic semialdehyde in the cytosol. Succinyl-coA reductase (NADPH) (EC 1.2.1.76), encoded by WP_090753837.1.

SUCC transport
- ATP [cytosol] + H2O [cytosol] + Succinate [extracellular space] -> ADP [cytosol] + H+ [cytosol] + Phosphate [cytosol] + Succinate [cytosol]. Succinate transport via ABC system, encoded by WP_090756999.1.

Lipopolysaccharide biosynthesis
- DTDP-L-rhamnose + NADP+ <-> DTDP-4-dehydro-6-deoxy-L-mannose + H+ + NADPH in the cytosol. DTDP-4-dehydrorhamnose reductase (EC 1.1.1.133), encoded by WP_090753482.1.

Cofactor and Prosthetic Group Metabolism
- Hydrogen peroxide + Reduced thioredoxin -> 2 H2O + Oxidized thioredoxin in the cytosol. Hydrogen peroxide reductase (thioredoxin) (EC 1.11.1.16), encoded by WP_090755889.1.

ATP-driven transport
- ATP [cytosol] + H2O [cytosol] + L-Threonine [extracellular space] -> ADP [cytosol] + H+ [cytosol] + Phosphate [cytosol] + L-Threonine [cytosol]. L-threonine transport via ABC system, encoded by WP_090753947.1 and WP_090753952.1 and WP_090754588.1 and WP_090757083.1 and WP_090757087.1.

Tryptophan metabolism
- 2-Oxoglutarate + L-Tryptophan <-> L-Glutamate + Indolepyruvate in the cytosol. Tryptophan transaminase (EC 2.6.1.27), encoded by WP_090753565.1 or WP_090755937.1.

Aminosugar metabolism
- H2O + UDP-N-acetyl-D-glucosamine -> N-Acetyl-D-mannosamine + H+ + UDP in the cytosol. UDP-N-acetyl-D-glucosamine 2-epimerase (Hydrolysis) (EC 5.1.3.7), encoded by WP_090754554.1.

UREA CYCLE
- 2 H+ + H2O + Urea -> CO2 + 2 Ammonium in the cytosol. Urease (EC 3.5.1.5), encoded by WP_090756205.1 and WP_090756207.1 and WP_090756213.1.

Transport, ABC system
- ATP [cytosol] + H2O [cytosol] + Urea [periplasm] -> ADP [cytosol] + H+ [cytosol] + Phosphate [cytosol] + Urea [cytosol]. Urea transport via ABC system (periplasm), encoded by WP_090754585.1 and WP_090756186.1 and WP_090756188.1 and WP_090756191.1 and WP_090756195.1.